A KEGG organism pathway
Organism: Kovacikia minuta (Prokaryotes > Bacteria > Cyanobacteriota > Kovacikia)
Derived from the reference map by orthology, which does not show that the pathway is active here.

Reaction sequence 1:
(1) alpha-D-Galactose => alpha-D-Galactose 1-phosphate. ATP + alpha-D-Galactose <=> ADP + alpha-D-Galactose 1-phosphate (R01092, EC 2.7.1.6). Catalysed by galactokinase: galK (K9N68_36510).
(2) alpha-D-Galactose 1-phosphate <=> UDP-alpha-D-galactose. UDP-glucose + alpha-D-Galactose 1-phosphate <=> D-Glucose 1-phosphate + UDP-alpha-D-galactose (R00955, EC 2.7.7.12). Catalysed by UDPglucose--hexose-1-phosphate uridylyltransferase: galT (K9N68_35200).

Further reactions:
* UDP-alpha-D-galactose <=> UDP-glucose. UDP-glucose <=> UDP-alpha-D-galactose (R00291, EC 5.1.3.2). Catalysed by UDP-glucose 4-epimerase: galE (K9N68_11245).
* D-Tagatose 6-phosphate <=> D-Tagatose 1,6-bisphosphate. D-Tagatose 6-phosphate + ATP <=> D-Tagatose 1,6-bisphosphate + ADP (R03236, EC 2.7.1.11). Catalysed by ATP-dependent phosphofructokinase / diphosphate-dependent phosphofructokinase: K9N68_32790.
* alpha-D-Glucose <=> alpha-D-Glucose 6-phosphate. ATP + alpha-D-Glucose <=> ADP + alpha-D-Glucose 6-phosphate (R01786, EC 2.7.1.2). Catalysed by glucokinase: K9N68_21125; glucokinase: K9N68_30805.
* Sucrose => D-Glucose + D-Fructose. Sucrose + H2O <=> D-Fructose + D-Glucose (R00801, EC 3.2.1.26). Catalysed by beta-fructofuranosidase: K9N68_07960.
* Raffinose => Melibiose. Raffinose + H2O <=> Melibiose + D-Fructose (R02410, EC 3.2.1.26). Catalysed by beta-fructofuranosidase: K9N68_07960.
* Stachyose => D-Gal alpha 1->6D-Gal alpha 1->6D-Glucose. Stachyose + H2O <=> D-Gal alpha 1->6D-Gal alpha 1->6D-Glucose + D-Fructose (R03635, EC 3.2.1.26). Catalysed by beta-fructofuranosidase: K9N68_07960.
* D-Glucose 1-phosphate <=> alpha-D-Glucose 6-phosphate (R00959, EC 5.4.2.2). Catalysed by phosphoglucomutase: K9N68_09955, pgm (K9N68_12615).

This pathway is Galactose metabolism - Kovacikia minuta.
KEGG pathway kov00052
Class: Metabolism > Carbohydrate metabolism

Modules complete in this genome:
* UDP-Gal biosynthesis, Gal => UDP-Gal (M00554)
